EMBL GEMs Desulfosporosinus acididurans M1: Alanine and Aspartate Metabolism
Organism: Desulfosporosinus acididurans M1
7 reactions and 15 genes.
The model file names no subsystems; reactions are grouped by the subsystem or pathway that their identifiers have in BiGG, VMH, KEGG or MetaCyc, so a group may be only a fragment of its pathway.

1. Alanine racemase (ALAR), EC 5.1.1.1
   L-Alanine <=> D-Alanine  (cytosol)
   Genes: WP_047808924.1 or WP_047810871.1

2. L-alanine transaminase (ALATA_L), EC 2.6.1.2
   2-Oxoglutarate + L-Alanine <=> L-Glutamate + Pyruvate  (cytosol)
   Genes: WP_047809199.1 or WP_047810411.1 or WP_047811376.1 or WP_047811378.1

3. Aspartate transaminase (ASPTA), EC 2.6.1.1
   2-Oxoglutarate + L-Aspartate <=> L-Glutamate + Oxaloacetate  (cytosol)
   Genes: WP_047810410.1 or WP_047810411.1 or WP_047810895.1 or WP_047811317.1 or WP_047811617.1

4. E L-alanine-alpha-keto acid aminotransferase (ASPTA6), EC 2.6.1.12
   L-Alanine + Oxaloacetate <=> L-Aspartate + Pyruvate  (cytosol)
   Genes: WP_047811617.1

5. Asparagine synthase (glutamine-hydrolysing) (ASNS1), EC 6.3.5.4
   L-Aspartate + ATP + L-Glutamine + H2O => AMP + L-Asparagine + L-Glutamate + H+ + Diphosphate  (cytosol)
   Genes: WP_047811315.1 or WP_083996057.1

6. L-asparaginase (ASNN), EC 3.5.1.38
   L-Asparagine + H2O => L-Aspartate + Ammonium  (cytosol)
   Genes: WP_047808291.1

7. L-aspartase (ASPT), EC 4.3.1.1
   L-Aspartate => Fumarate + Ammonium  (cytosol)
   Genes: WP_047808489.1 or WP_047811004.1

Genes: WP_047808924.1, WP_047810871.1, WP_047809199.1, WP_047810411.1, WP_047811376.1, WP_047811378.1, WP_047808291.1, WP_047811315.1, WP_083996057.1, WP_047808489.1, WP_047811004.1, WP_047810410.1, WP_047810895.1, WP_047811317.1, WP_047811617.1